Target: Gnai1
Organism: Rattus norvegicus (translated from human by orthology)
Evidence: text mining, prediction, high-throughput screens or automatic expansion of pathway diagrams; not curated as such by hand
Identifier: P10824
Protein name: Guanine nucleotide-binding protein G(i) subunit alpha-1

Text-mined or predicted regulation:
- Wt1 represses transcription of Gnai1 [GEREDB; PMID 8530517]
- Transcription factors without a cited paper, each regulates transcription of Gnai1: A0A8I5ZMQ8, A6IHU9, Egr1, Esr1, Foxa1, Foxp1, Gata2, Hnf4a, Mitf, Tal1, Tfap2c [PAZAR, DoRothEA confidence D]; A6IUK8, Tp63 [ReMap, DoRothEA confidence D]; Rad21 [ENCODE-proximal]; Tp53 [PAZAR, ReMap, DoRothEA confidence B]